Organism: Streptomyces mexicanus. Proteins placed by automatic annotation (unreviewed entries).

Member: pyridoxal 5'-phosphate synthase (glutamine hydrolyzing) (EC 4.3.3.6). Genes: pdxS (H1R13_29445, A0A7X1I576)
  aldehydo-D-ribose 5-phosphate + D-glyceraldehyde 3-phosphate + L-glutamine = pyridoxal 5'-phosphate + L-glutamate + phosphate + 3 H2O + H(+) [RHEA:31507]
Member: pyridoxal 5'-phosphate synthase (glutamine hydrolyzing) (EC 4.3.3.6); glutaminase (EC 3.5.1.2). Genes: pdxT (H1R13_29450, A0A7X1I749)
  aldehydo-D-ribose 5-phosphate + D-glyceraldehyde 3-phosphate + L-glutamine = pyridoxal 5'-phosphate + L-glutamate + phosphate + 3 H2O + H(+) [RHEA:31507]
  L-glutamine + H2O = L-glutamate + NH4(+) [RHEA:15889]

Pathway: pyridoxal 5'-phosphate biosynthesis (cofactor biosynthesis) in Streptomyces mexicanus.
